Organism: Zea mays M162W
Source: MaizeGDB_E2P2_M162W E2P2 pathway table (computationally predicted pathway/genome database)

Reaction steps:
1. fumarate + H2O <=> (S)-malate (EC 4.2.1.2)
   enzyme: fumarate hydratase, encoded by Zm00033ab017330, Zm00033ab023230, Zm00033ab175560, Zm00033ab327180, Zm00033ab420760
   follows step 9
2. (S)-malate + NAD+ <=> oxaloacetate + NADH + H+ (EC 1.1.1.37)
   enzyme: (S)-malate dehydrogenase (NAD(+), oxaloacetate-forming), encoded by Zm00033ab043720, Zm00033ab048360, Zm00033ab055510, Zm00033ab062230, Zm00033ab078150, Zm00033ab141470, Zm00033ab167880, Zm00033ab189810, Zm00033ab234520, Zm00033ab314440, Zm00033ab348110, Zm00033ab364540, Zm00033ab373250, Zm00033ab446280
3. acetyl-CoA + H2O + oxaloacetate => citrate + coenzyme A + H+ (EC 2.3.3.3, 2.3.3.16, 2.3.3.1)
   enzyme: citrate (Re)-synthase, encoded by Zm00033ab218540, Zm00033ab218550, Zm00033ab250510, Zm00033ab253620
4. citrate <=> cis-aconitate + H2O (EC 4.2.1.3)
   no enzyme is linked to this step in the database
5. cis-aconitate + H2O <=> D-threo-isocitrate (EC 4.2.1.3)
   no enzyme is linked to this step in the database
6. NAD+ + D-threo-isocitrate => 2-oxoglutarate + NADH + CO2 (EC 1.1.1.286, 1.1.1.41)
   enzyme: isocitrate--homoisocitrate dehydrogenase, encoded by Zm00033ab135680, Zm00033ab195160, Zm00033ab260330, Zm00033ab352810, Zm00033ab427160, Zm00033ab450190
7. 2-oxoglutarate + coenzyme A + NAD+ => succinyl-CoA + CO2 + NADH (EC 1.2.1.105)
   no enzyme is linked to this step in the database
8. succinyl-CoA + ADP + phosphate <=> succinate + coenzyme A + ATP (EC 6.2.1.5)
   enzyme: succinate--CoA ligase (ADP-forming), encoded by Zm00033ab025640, Zm00033ab113250, Zm00033ab196570, Zm00033ab261990, Zm00033ab345110, Zm00033ab459670
9. an electron-transfer quinone + succinate [in] <=> an electron-transfer quinol + fumarate [in] (EC 1.3.5.1; location: inner membrane (sensu Gram-negative Bacteria))
   enzyme: succinate dehydrogenase, encoded by Zm00033ab047270, Zm00033ab058280, Zm00033ab103890, Zm00033ab124000, Zm00033ab183520, Zm00033ab231810, Zm00033ab233920, Zm00033ab264000, Zm00033ab277080, Zm00033ab308400, Zm00033ab317320, Zm00033ab357870, Zm00033ab379450, Zm00033ab396850, Zm00033ab447360

Genes (50): Zm00033ab017330, Zm00033ab023230, Zm00033ab175560, Zm00033ab327180, Zm00033ab420760, Zm00033ab043720, Zm00033ab048360, Zm00033ab055510, Zm00033ab062230, Zm00033ab078150, Zm00033ab141470, Zm00033ab167880, Zm00033ab189810, Zm00033ab234520, Zm00033ab314440, Zm00033ab348110, Zm00033ab364540, Zm00033ab373250, Zm00033ab446280, Zm00033ab218540, Zm00033ab218550, Zm00033ab250510, Zm00033ab253620, Zm00033ab135680, Zm00033ab195160, Zm00033ab260330, Zm00033ab352810, Zm00033ab427160, Zm00033ab450190, Zm00033ab025640, Zm00033ab113250, Zm00033ab196570, Zm00033ab261990, Zm00033ab345110, Zm00033ab459670, Zm00033ab047270, Zm00033ab058280, Zm00033ab103890, Zm00033ab124000, Zm00033ab183520, Zm00033ab231810, Zm00033ab233920, Zm00033ab264000, Zm00033ab277080, Zm00033ab308400, Zm00033ab317320, Zm00033ab357870, Zm00033ab379450, Zm00033ab396850, Zm00033ab447360

The pathway described above is: TCA cycle II (plants and fungi)

Identifier: PWY-5690
Synonyms: TCA cycle -- aerobic respiration; tricarboxylic acid cycle; citric acid cycle; Szent-Gyorgyi-Krebs cycle; Krebs cycle
Pathway class: TCA cycle
Evidence in the reference record: computational

Summary (from the reference record of this pathway):
One of the main differences between the eukaryotic TCA cycle (described in this pathway) and the prokaryotic TCA cycle I (prokaryotic) is that the later contains an alternative route between (S)-malate and oxaloacetate, catalyzed by the enzyme malate:quinone oxidoreductase (EC 1.1.99.16). That enzyme is found in some bacteria, but is absence from most eukaryotes, in which the reaction is catalyzed only by the mitochondrial malate dehydrogenase (EC 1.1.1.37). Another difference concerns the enzyme isocitrate dehydrogenase. Prokaryotes possess only an isocitrate dehydrogenase (NADP-dependent) form, which supports both respiration via the TCA cycle and glutamate biosynthesis for anabolic reactions. Eukaryotes, on the other hand, have two types of the enzyme - NADP-dependent forms (EC 1.1.1.42) and NAD-dependent forms (EC 1.1.1.41). It has been shown that the NADP-dependent enzymes are involved primarily in glutamate biosynthesis, while the NAD-dependent enzymes are involved in respiration [PMID 2198251].
